C5-Branched dibasic acid metabolism - Luteitalea sp. TBR-22
KEGG pathway lub00660
Organism: Luteitalea sp. TBR-22 (Prokaryotes > Bacteria > Acidobacteriota > Luteitalea)
The steps and any description are KEGG's general ones. This genome's genes are matched to them by orthology.
Class: Metabolism > Carbohydrate metabolism

Isoleucine biosynthesis, pyruvate => 2-oxobutanoate (module M00535, partly present):
(1) Pyruvate => (R)-2-Methylmalate. Reaction R07399. No gene is listed for this step.
(2) (R)-2-Methylmalate <=> 2-Methylmaleate. (R)-2-Methylmalate <=> 2-Methylmaleate + H2O (R03896, EC 4.2.1.35). Catalysed by 3-isopropylmalate/(R)-2-methylmalate dehydratase large subunit: leuC (TBR22_A00240); 3-isopropylmalate/(R)-2-methylmalate dehydratase small subunit: leuD (TBR22_A00250).
(3) 2-Methylmaleate <=> D-erythro-3-Methylmalate. 2-Methylmaleate + H2O <=> D-erythro-3-Methylmalate (R03898, EC 4.2.1.35). Catalysed by 3-isopropylmalate/(R)-2-methylmalate dehydratase large subunit: leuC; 3-isopropylmalate/(R)-2-methylmalate dehydratase small subunit: leuD.
(4) D-erythro-3-Methylmalate <=> 2-Oxobutanoate. 2-Oxobutanoate + CO2 + NADH + H+ <=> D-erythro-3-Methylmalate + NAD+ (R00994, EC 1.1.1.85). Catalysed by 3-isopropylmalate dehydrogenase: leuB (TBR22_A00290).

Further reactions:
  Pyruvate => Parapyruvate. Parapyruvate <=> 2 Pyruvate (R00008, EC 4.1.3.17). Catalysed by 4-hydroxy-4-methyl-2-oxoglutarate aldolase: TBR22_A15670.
  Pyruvate => (S)-2-Acetolactate. (S)-2-Acetolactate + CO2 <=> 2 Pyruvate (R00226, EC 2.2.1.6). Catalysed by acetolactate synthase I/II/III large subunit: TBR22_A22630; acetolactate synthase I/III small subunit: TBR22_A22620.
  Itaconate <=> Itaconyl-CoA. ATP + Itaconate + CoA <=> ADP + Orthophosphate + Itaconyl-CoA (R02404, EC 6.2.1.5). Catalysed by succinyl-CoA synthetase alpha subunit: sucD (TBR22_A30580); succinyl-CoA synthetase beta subunit: sucC (TBR22_A30590).
